Lysine degradation - Auritidibacter ignavus
KEGG pathway aig00310
Organism: Auritidibacter ignavus (Prokaryotes > Bacteria > Actinomycetota > Auritidibacter)
The steps and any description are KEGG's general ones. This genome's genes are matched to them by orthology.
Only part of this genome's gene assignments is listed here.
Class: Metabolism > Amino acid metabolism

Lysine degradation, bacteria, L-lysine => glutarate => succinate/acetyl-CoA (module M00957, partly present)
Step 1: L-Lysine => 5-Aminopentanamide. L-Lysine + Oxygen <=> 5-Aminopentanamide + CO2 + H2O (R00449, EC 1.13.12.2). Catalysed by lysine 2-monooxygenase: QDX25_08920, QDX25_10500.
Step 2: 5-Aminopentanamide => 5-Aminopentanoate. 5-Aminopentanamide + H2O <=> 5-Aminopentanoate + Ammonia (R02273, EC 3.5.1.30). Catalysed by 5-aminopentanamidase: QDX25_10505.
Step 3: 5-Aminopentanoate <=> 5-Oxopentanoate. 5-Aminopentanoate + 2-Oxoglutarate <=> 5-Oxopentanoate + L-Glutamate (R02274, EC 2.6.1.48). Catalysed by 4-aminobutyrate aminotransferase / (S)-3-amino-2-methylpropionate transaminase / 5-aminovalerate transaminase: gabT (QDX25_08555).
Step 4: 5-Oxopentanoate <=> Glutarate. 5-Oxopentanoate + NAD+ + H2O <=> Glutarate + NADH + H+ (R02401, EC 1.2.1.20). Catalysed by succinate-semialdehyde dehydrogenase / glutarate-semialdehyde dehydrogenase: QDX25_07615, QDX25_07900.
Step 5: Glutarate + 2-Oxoglutarate => (S)-2-Hydroxyglutarate + Succinate. Reaction R12216.
Step 6: (S)-2-Hydroxyglutarate => 2-Oxoglutarate. Reaction R12217.
Step 7: From the product of step 4: Glutarate => Glutaryl-CoA. Reaction R13035.
Step 8: Glutaryl-CoA => Crotonoyl-CoA. Glutaryl-CoA + Electron-transferring flavoprotein <=> Crotonoyl-CoA + Reduced electron-transferring flavoprotein + CO2 (R02488, EC 1.3.8.6). Catalysed by glutaryl-CoA dehydrogenase: QDX25_05390, QDX25_09750, QDX25_10190, QDX25_10850.
Step 9: Crotonoyl-CoA => (S)-3-Hydroxybutanoyl-CoA. (S)-3-Hydroxybutanoyl-CoA <=> Crotonoyl-CoA + H2O (R03026, EC 4.2.1.17). Catalysed by enoyl-CoA hydratase: QDX25_05400; 3-hydroxyacyl-CoA dehydrogenase / enoyl-CoA hydratase / 3-hydroxybutyryl-CoA epimerase: QDX25_08260.
Step 10: (S)-3-Hydroxybutanoyl-CoA <=> Acetoacetyl-CoA. (S)-3-Hydroxybutanoyl-CoA + NAD+ <=> Acetoacetyl-CoA + NADH + H+ (R01975, EC 1.1.1.35). Catalysed by 3-hydroxyacyl-CoA dehydrogenase / enoyl-CoA hydratase / 3-hydroxybutyryl-CoA epimerase: QDX25_08260.
Step 11: Acetoacetyl-CoA => Acetyl-CoA. 2 Acetyl-CoA <=> CoA + Acetoacetyl-CoA (R00238, EC 2.3.1.9). Catalysed by acetyl-CoA C-acetyltransferase: QDX25_02830, QDX25_04460, QDX25_08265, QDX25_08785.

Further reactions
- Enzyme N6-(dihydrolipoyl)lysine => Enzyme N6-(lipoyl)lysine. Enzyme N6-(dihydrolipoyl)lysine + NAD+ <=> Enzyme N6-(lipoyl)lysine + NADH + H+ (R07618, EC 1.8.1.4). Catalysed by dihydrolipoyl dehydrogenase: lpdA (QDX25_03990).
- 4-Trimethylammoniobutanal => 4-Trimethylammoniobutanoate. 4-Trimethylammoniobutanal + NAD+ + H2O <=> 4-Trimethylammoniobutanoate + NADH + H+ (R03283, EC 1.2.1.3). Catalysed by aldehyde dehydrogenase (NAD+): QDX25_08745.
